A KEGG organism pathway
Organism: Amycolatopsis mediterranei S699 (Prokaryotes > Bacteria > Actinomycetota > Amycolatopsis)
Projected from a reference pathway through KEGG orthologs, so not all of it need apply to this organism.

Interactions and regulation (reference wiring, genes placed by orthology):
  RAM_01060 [lpxA] activates KDO2-lipid A.

Genes:
  RAM_45725: N-acetylmuramoyl-L-alanine amidase [K01448; EC 3.5.1.28]
  RAM_47970: N-acetylmuramoyl-L-alanine amidase [K01448; EC 3.5.1.28]
  RAM_05435: serine protease [K04771; EC 3.4.21.107]
  RAM_00175: peptidyl-prolyl cis-trans isomerase [K03767; EC 5.2.1.8]
  RAM_01060: UDP-N-acetylglucosamine acyltransferase [K00677; EC 2.3.1.129]

Name of this pathway: Cationic antimicrobial peptide (CAMP) resistance - Amycolatopsis mediterranei S699
KEGG pathway amn01503
Class: Human Diseases > Drug resistance: antimicrobial

Cationic antimicrobial peptides (CAMPs) play an important role in host defense against microbial infection and are key components of the innate immune response. These are found among all classes of life ranging from prokaryotes to humans. In addition to the natural peptides, thousands of synthetic variants have been produced. CAMPs weaken the integrity of the bacterial inner and outer membranes and subsequently kill bacterial cells. On the other hand, bacteria have developed a number of mechanisms against CAMPs. These resistance mechanisms include decreased affinity to CAMPs by substitution of anionic cell surface constituents with cationic molecules; biosynthesis and crosslinking of cell envelope components; external trapping mechanisms that bind or neutralize the CAMPs by direct secretion of proteins, or the release of CAMPs binding molecules from the host cell surface; membrane efflux pumps; and production of peptidases.
